One subsystem of Photobacterium_phosphoreum_A38_bc82_testmultiplegenomes (TheMEMOLab/SalmonMicrobialGenomeAtlas_SMGA), a genome-scale metabolic model of Photobacterium phosphoreum: 22 reactions and 49 genes.
The model file names no subsystems; reactions are grouped by the subsystem or pathway that their identifiers have in BiGG, VMH, KEGG or MetaCyc, so a group may be only a fragment of its pathway.

1. Carbon dioxide ammonia ligase ADP forming carbamate phosphorylating, EC 6.3.4.16, 6.3.4.16-
   2 ATP + H2O + CO2 + Ammonium → 3 H+ + 2 ADP + Phosphate + Carbamoyl phosphate  (cytosol)
   Genes: Photobacterium_phosphoreum_A38_bc82__testmultiplegenomes.RAST.CDS.2997

2. L Alanine glyoxylate aminotransferase, EC 2.6.1.44
   L-Alanine + Glyoxylate ⇌ Pyruvate + Glycine  (cytosol)
   Genes: Photobacterium_phosphoreum_A38_bc82__testmultiplegenomes.RAST.CDS.2761

3. L Alanine 2 oxoglutarate aminotransferase, EC 2.6.1.2
   2-Oxoglutarate + L-Alanine ⇌ Pyruvate + L-Glutamate  (cytosol)
   Genes: Photobacterium_phosphoreum_A38_bc82__testmultiplegenomes.RAST.CDS.3404

4. L Glutamate NADP plus oxidoreductase transaminating, EC 1.4.1.13
   NADP+ + 2 L-Glutamate ⇌ H+ + NADPH + 2-Oxoglutarate + L-Glutamine  (cytosol)
   Genes: (Photobacterium_phosphoreum_A38_bc82__testmultiplegenomes.RAST.CDS.1941 or Photobacterium_phosphoreum_A38_bc82__testmultiplegenomes.RAST.CDS.1935 or Photobacterium_phosphoreum_A38_bc82__testmultiplegenomes.RAST.CDS.1937 or Photobacterium_phosphoreum_A38_bc82__testmultiplegenomes.RAST.CDS.1936) and (Photobacterium_phosphoreum_A38_bc82__testmultiplegenomes.RAST.CDS.4589 or Photobacterium_phosphoreum_A38_bc82__testmultiplegenomes.RAST.CDS.1932 or Photobacterium_phosphoreum_A38_bc82__testmultiplegenomes.RAST.CDS.1930 or Photobacterium_phosphoreum_A38_bc82__testmultiplegenomes.RAST.CDS.1933 or Photobacterium_phosphoreum_A38_bc82__testmultiplegenomes.RAST.CDS.1938 or Photobacterium_phosphoreum_A38_bc82__testmultiplegenomes.RAST.CDS.1939 or Photobacterium_phosphoreum_A38_bc82__testmultiplegenomes.RAST.CDS.1940 or Photobacterium_phosphoreum_A38_bc82__testmultiplegenomes.RAST.CDS.3594 or Photobacterium_phosphoreum_A38_bc82__testmultiplegenomes.RAST.CDS.1931 or Photobacterium_phosphoreum_A38_bc82__testmultiplegenomes.RAST.CDS.4073 or Photobacterium_phosphoreum_A38_bc82__testmultiplegenomes.RAST.CDS.1934)

5. L glutamate NAD plus oxidoreductase deaminating, EC 1.4.1.2, 1.4.1.3, 1.4.1.4
   H2O + NAD+ + L-Glutamate ⇌ H+ + Ammonium + NADH + 2-Oxoglutarate  (cytosol)
   Genes: Photobacterium_phosphoreum_A38_bc82__testmultiplegenomes.RAST.CDS.713

6. L Glutamate NADP plus oxidoreductase deaminating, EC 1.4.1.3, 1.4.1.4
   H2O + NADP+ + L-Glutamate ⇌ H+ + Ammonium + NADPH + 2-Oxoglutarate  (cytosol)
   Genes: (Photobacterium_phosphoreum_A38_bc82__testmultiplegenomes.RAST.CDS.1934 or Photobacterium_phosphoreum_A38_bc82__testmultiplegenomes.RAST.CDS.4073 or Photobacterium_phosphoreum_A38_bc82__testmultiplegenomes.RAST.CDS.1931 or Photobacterium_phosphoreum_A38_bc82__testmultiplegenomes.RAST.CDS.3594 or Photobacterium_phosphoreum_A38_bc82__testmultiplegenomes.RAST.CDS.1940 or Photobacterium_phosphoreum_A38_bc82__testmultiplegenomes.RAST.CDS.1939 or Photobacterium_phosphoreum_A38_bc82__testmultiplegenomes.RAST.CDS.1938 or Photobacterium_phosphoreum_A38_bc82__testmultiplegenomes.RAST.CDS.1933 or Photobacterium_phosphoreum_A38_bc82__testmultiplegenomes.RAST.CDS.1930 or Photobacterium_phosphoreum_A38_bc82__testmultiplegenomes.RAST.CDS.1932 or Photobacterium_phosphoreum_A38_bc82__testmultiplegenomes.RAST.CDS.4589) or (Photobacterium_phosphoreum_A38_bc82__testmultiplegenomes.RAST.CDS.1936 or Photobacterium_phosphoreum_A38_bc82__testmultiplegenomes.RAST.CDS.1935 or Photobacterium_phosphoreum_A38_bc82__testmultiplegenomes.RAST.CDS.1941 or Photobacterium_phosphoreum_A38_bc82__testmultiplegenomes.RAST.CDS.1937)

7. L Aspartate 2 oxoglutarate aminotransferase, EC 2.6.1.1
   2-Oxoglutarate + L-Aspartate ⇌ L-Glutamate + Oxaloacetate  (cytosol)
   Genes: Photobacterium_phosphoreum_A38_bc82__testmultiplegenomes.RAST.CDS.3968 or Photobacterium_phosphoreum_A38_bc82__testmultiplegenomes.RAST.CDS.1097

8. L Glutamate ammonia ligase ADP forming, EC 6.3.1.2
   ATP + Ammonium + L-Glutamate → H+ + ADP + Phosphate + L-Glutamine  (cytosol)
   Genes: Photobacterium_phosphoreum_A38_bc82__testmultiplegenomes.RAST.CDS.2287

9. L Glutamine amidohydrolase, EC 3.5.1.2, 3.5.1.38, 6.3.5.4
   H2O + L-Glutamine → Ammonium + L-Glutamate  (cytosol)
   Genes: (Photobacterium_phosphoreum_A38_bc82__testmultiplegenomes.RAST.CDS.2921 or Photobacterium_phosphoreum_A38_bc82__testmultiplegenomes.RAST.CDS.2922 or Photobacterium_phosphoreum_A38_bc82__testmultiplegenomes.RAST.CDS.3056) or (Photobacterium_phosphoreum_A38_bc82__testmultiplegenomes.RAST.CDS.1867 or Photobacterium_phosphoreum_A38_bc82__testmultiplegenomes.RAST.CDS.1866 or Photobacterium_phosphoreum_A38_bc82__testmultiplegenomes.RAST.CDS.1865) or Photobacterium_phosphoreum_A38_bc82__testmultiplegenomes.RAST.CDS.1868

10. L glutamate 1 carboxy lyase 4 aminobutanoate forming, EC 4.1.1.15
   H+ + L-Glutamate → CO2 + 4-Aminobutanoate  (cytosol)
   Genes: Photobacterium_phosphoreum_A38_bc82__testmultiplegenomes.RAST.CDS.3055 or Photobacterium_phosphoreum_A38_bc82__testmultiplegenomes.RAST.CDS.506

11. S 1 pyrroline 5 carboxylate NADP plus oxidoreductase, EC 1.5.1.12
   2 H2O + NADP+ + 1-Pyrroline-5-carboxylate ⇌ H+ + NADPH + L-Glutamate  (cytosol)
   Genes: Photobacterium_phosphoreum_A38_bc82__testmultiplegenomes.RAST.CDS.3498 or Photobacterium_phosphoreum_A38_bc82__testmultiplegenomes.RAST.CDS.3499

12. L glutamine D fructose 6 phosphate isomerase deaminating, EC 2.6.1.16
   L-Glutamine + D-Fructose 6-phosphate ⇌ L-Glutamate + D-Glucosamine 6-phosphate  (cytosol)
   Genes: Photobacterium_phosphoreum_A38_bc82__testmultiplegenomes.RAST.CDS.2395 or Photobacterium_phosphoreum_A38_bc82__testmultiplegenomes.RAST.CDS.2394

13. L aspartate L glutamine amido ligase AMP forming, EC 6.3.5.4
   ATP + H2O + L-Glutamine + L-Aspartate → 2 H+ + Diphosphate + AMP + L-Glutamate + L-Asparagine  (cytosol)
   Genes: Photobacterium_phosphoreum_A38_bc82__testmultiplegenomes.RAST.CDS.1407

14. L Asparagine amidohydrolase, EC 3.5.1.1, 3.5.1.38
   H2O + L-Asparagine → Ammonium + L-Aspartate  (cytosol)
   Genes: (Photobacterium_phosphoreum_A38_bc82__testmultiplegenomes.RAST.CDS.37 or Photobacterium_phosphoreum_A38_bc82__testmultiplegenomes.RAST.CDS.36) or Photobacterium_phosphoreum_A38_bc82__testmultiplegenomes.RAST.CDS.3865

15. L Aspartic acid oxygen oxidoreductase deaminating, EC 1.4.3.16, 1.4.3.2
   H2O + O2 + L-Aspartate → Ammonium + Hydrogen peroxide + Oxaloacetate  (cytosol)
   Genes: Photobacterium_phosphoreum_A38_bc82__testmultiplegenomes.RAST.CDS.2978 or Photobacterium_phosphoreum_A38_bc82__testmultiplegenomes.RAST.CDS.2979

16. N Acetyl L aspartate amidohydrolase, EC 3.5.1.15
   H2O + N-Acetyl-L-aspartate ⇌ Acetate + L-Aspartate  (cytosol)
   Genes: Photobacterium_phosphoreum_A38_bc82__testmultiplegenomes.RAST.CDS.3888

17. L Aspartate ammonia lyase, EC 3.5.1.38, 4.3.1.1
   L-Aspartate ⇌ Ammonium + Fumarate  (cytosol)
   Genes: Photobacterium_phosphoreum_A38_bc82__testmultiplegenomes.RAST.CDS.2192

18. 2 Nomega L argininosuccinate arginine lyase fumarate forming, EC 4.3.2.1
   N(omega)-(L-Arginino)succinate ⇌ Fumarate + L-Arginine  (cytosol)
   Genes: Photobacterium_phosphoreum_A38_bc82__testmultiplegenomes.RAST.CDS.2672

19. aspartate racemase, EC 5.1.1.13
   L-Aspartate ⇌ D-Aspartate  (cytosol)
   Genes: Photobacterium_phosphoreum_A38_bc82__testmultiplegenomes.RAST.CDS.361

20. L Citrulline L aspartate ligase AMP forming, EC 6.3.4.5
   ATP + L-Aspartate + L-Citrulline → 2 H+ + Diphosphate + AMP + N(omega)-(L-Arginino)succinate  (cytosol)
   Genes: Photobacterium_phosphoreum_A38_bc82__testmultiplegenomes.RAST.CDS.2671

21. L Alanine NAD plus oxidoreductase deaminating, EC 1.4.1.1
   H2O + NAD+ + L-Alanine ⇌ H+ + Ammonium + Pyruvate + NADH  (cytosol)
   Genes: Photobacterium_phosphoreum_A38_bc82__testmultiplegenomes.RAST.CDS.1460

22. Succinate semialdehyde NADP plus oxidoreductase, EC 1.2.1.16, 1.2.1.79
   H2O + NADP+ + Succinic semialdehyde → 2 H+ + NADPH + Succinate  (cytosol)
   Genes: Photobacterium_phosphoreum_A38_bc82__testmultiplegenomes.RAST.CDS.263 or Photobacterium_phosphoreum_A38_bc82__testmultiplegenomes.RAST.CDS.264

Subsystem: Alanine, aspartate and glutamate metabolism